Formaldehyde degradation in Methyloprofundus sedimenti

Class: One-carbon metabolism. Proteins placed by automatic annotation (unreviewed entries).

Sub-pathway: formate from formaldehyde (H(4)MPT route)
Step 3 of 5: methenyltetrahydromethanopterin cyclohydrolase (EC 3.5.4.27). Genes: mch (AU255_06960, A0A1V8M7Q6)
  5,10-methenyl-5,6,7,8-tetrahydromethanopterin + H2O = N(5)-formyl-5,6,7,8-tetrahydromethanopterin + H(+) [RHEA:19053]
Step 4 of 5: formylmethanofuran--tetrahydromethanopterin N-formyltransferase (EC 2.3.1.101). Genes: ffsA (AU255_16905, A0A1V8M2Y3)
  N-formylmethanofuran + 5,6,7,8-tetrahydromethanopterin + H(+) = N(5)-formyl-5,6,7,8-tetrahydromethanopterin + methanofuran [RHEA:18061]
